Organism: Synechocystis sp. PCC 6803

Inferred computationally, by protein orthology, from the curated rice pathway; names of forms and residue numbers follow that pathway's proteins.

Steps:

Step 1: Conversion of allantoin to allantoate
Inputs: H2O + allantoin [endoplasmic reticulum lumen]
Outputs: allantoate [endoplasmic reticulum lumen]
Catalyst: pyrC' [endoplasmic reticulum lumen], allantoinase activity (EC 3.5.2.5)
Where:
  allantoate = allantoic acid

Participating genes (1): pyrC'

These steps make up the pathway: Allantoin degradation
Plant Reactome R-SPC-1119502; GO: allantoin catabolic process (GO:0000256)

Part of: Amine and polyamine biosynthesis